One subsystem of EMBL GEMs Domibacillus enclensis NIO 1016, a genome-scale metabolic model of Domibacillus enclensis NIO 1016: 3 reactions and 1 gene.
The model file names no subsystems; reactions are grouped by the subsystem or pathway that their identifiers have in BiGG, VMH, KEGG or MetaCyc, so a group may be only a fragment of its pathway.

- H+ + Nicotinamide adenine dinucleotide phosphate - reduced + O2 + Stearoyl-CoA (n-C18:0CoA) -> 2 H2O + Nicotinamide adenine dinucleotide phosphate + Octadecenoyl-CoA (n-C18:1CoA) in the cytosol. Stearoyl CoA desaturase  n C180CoA   n C181CoA (EC 1.14.19.1), encoded by WP_045851901.1.
- ATP + 9 Coenzyme A + 7 Flavin adenine dinucleotide oxidized + 8 H2O + 8 Nicotinamide adenine dinucleotide + Octadecenoate (n-C18:1) -> 9 Acetyl-CoA + AMP + 7 Flavin adenine dinucleotide reduced + 8 H+ + 8 Nicotinamide adenine dinucleotide - reduced + Diphosphate in the cytosol. FAO10, no gene assigned.
- ATP + 8 Coenzyme A + 7 Flavin adenine dinucleotide oxidized + 7 H2O + Hexadecanoate (n-C16:0) + 7 Nicotinamide adenine dinucleotide -> 8 Acetyl-CoA + AMP + 7 Flavin adenine dinucleotide reduced + 7 H+ + 7 Nicotinamide adenine dinucleotide - reduced + Diphosphate in the cytosol. Fatty acid oxidation (n-C16:0), no gene assigned.

Subsystem: Fatty Acid Metabolism